# Sulfur metabolism - Glossina fuscipes (tsetse fly)
KEGG pathway gfs00920
Organism: Glossina fuscipes (tsetse fly) (Eukaryotes > Animals > Insects > Diptera)
Genes are placed on KEGG's reference pathway by orthology. The organism may not use every step.
Class: Metabolism > Energy metabolism

Sulfur is an essential element for life and the metabolism of organic sulfur compounds plays an important role in the global sulfur cycle. Sulfur occurs in various oxidation states ranging from +6 in sulfate to -2 in sulfide (H2S). Sulfate reduction can occur in both an energy consuming assimilatory pathway and an energy producing dissimilatory pathway. The assimilatory pathway, which is found in a wide range of organisms, produces reduced sulfur compounds for the biosynthesis of S-containing amino acids and does not lead to direct excretion of sulfide. In the dissimilatory pathway, which is restricted to obligatory anaerobic bacterial and archaeal lineages, sulfate (or sulfur) is the terminal electron acceptor of the respiratory chain producing large quantities of inorganic sulfide. Both pathways start from the activation of sulfate by reaction with ATP to form adenylyl sulfate (APS). In the assimilatory pathway APS is converted to 3'-phosphoadenylyl sulfate (PAPS) and then reduced to sulfite, and sulfite is further reduced to sulfide by the assimilatory sulfite reductase. In the dissimilatory pathway APS is directly reduced to sulfite, and sulfite is further reduced to sulfide by the dissimilatory sulfite reductase. The capacity for oxidation of sulfur is quite widespread among bacteria and archaea, comprising phototrophs and chemolithoautotrophs. The SOX (sulfur-oxidation) system is a well-known sulfur oxidation pathway and is found in both photosynthetic and non-photosynthetic sulfur-oxidizing bacteria. Green sulfur bacteria and purple sulfur bacteria carry out anoxygenic photosynthesis with reduced sulfur compounds such as sulfide and elemental sulfur, as well as thiosulfate (in some species with the SOX system), as the electron donor for photoautotrophic growth. In some chemolithoautotrophic sulfur oxidizers (such as Thiobacillus denitrificans), it has been suggested that dissimilatory sulfur reduction enzymes operate in the reverse direction, forming a sulfur oxidation pathway from sulfite to APS and then to sulfate.

## Reactions
* Sulfate <=> Adenylyl sulfate. ATP + Sulfate <=> Diphosphate + Adenylyl sulfate (R00529, EC 2.7.7.4). Catalysed by 3'-phosphoadenosine 5'-phosphosulfate synthase: Papss (119637828).
* Adenylyl sulfate => 3'-Phosphoadenylyl sulfate. ATP + Adenylyl sulfate <=> ADP + 3'-Phosphoadenylyl sulfate (R00509, EC 2.7.1.25). Catalysed by 3'-phosphoadenosine 5'-phosphosulfate synthase: Papss.
* 3'-Phosphoadenylyl sulfate => Adenylyl sulfate. 3'-Phosphoadenylyl sulfate + H2O <=> Adenylyl sulfate + Orthophosphate (R00508, EC 3.1.3.7). Catalysed by 3'(2'), 5'-bisphosphate nucleotidase: 119634809; Golgi-resident PAP phosphatase: 119637398.
* Sulfite => Sulfate. Sulfite + Oxygen + H2O <=> Sulfate + Hydrogen peroxide (R00533, EC 1.8.3.1). Catalysed by sulfite oxidase: shop (119632151).
* Hydrogen sulfide => S-Sulfanylglutathione. Hydrogen sulfide + Glutathione + Quinone <=> S-Sulfanylglutathione + Hydroquinone (R11929, EC 1.8.5.8). Catalysed by eukaryotic sulfide quinone oxidoreductase: Sqor (119632329).
* S-Sulfanylglutathione => Sulfite. S-Sulfanylglutathione + Oxygen + H2O <=> Glutathione + Sulfite (R08678, EC 1.13.11.18). Catalysed by sulfur dioxygenase: 119636809.
* Methanethiol => Hydrogen sulfide. Methanethiol + Oxygen + H2O <=> Hydrogen sulfide + Formaldehyde + Hydrogen peroxide (R01851, EC 1.8.3.4). Catalysed by methanethiol oxidase: 119640830.
* Thiosulfate => Sulfite. Thiosulfate + Cyanide ion <=> Sulfite + Thiocyanate (R01931, EC 2.8.1.1). Catalysed by thiosulfate/3-mercaptopyruvate sulfurtransferase: 119631797, 119635109.
